DNA replication Initiation

Organism: Arachis ipaensis
Source: Plant Reactome R-AIP-9675824; GO: DNA replication initiation (GO:0006270)

Inferred computationally, by protein orthology, from the curated rice pathway; names of forms and residue numbers follow that pathway's proteins.

Part of: Synthesis of DNA

Steps (the source gives no order):

Reaction 1: MCM2-7 mediated fork unwinding
Inputs: Replication Fork
Outputs: Unwound Replication Fork
Compartment: nucleoplasm
Catalyst: MCM2-7, helicase activity
Where:
  MCM2-7 = complex of 4 Araip.I4NKL, Araip.Q6TYI, Araip.FUK3E
Follows, from another pathway: Loading of MCM2-7 (in Assembly of pre-replication complex)
Leads on, in another pathway, to: Leading strand synthesis; Lagging strand synthesis

Reaction 2: Synthesis of 20 nucelotide primer at origin
Inputs: RNA primer:origin duplex:DNA polymerase alpha:primase complex + dATP + dCTP + dGTP + dTTP
Outputs: RNA primer:origin duplex:DNA primer
Compartment: nucleoplasm
Catalyst: DNA polymerase alpha:primase, DNA-directed DNA polymerase activity (EC 2.7.7.7)
Where:
  RNA primer:origin duplex:DNA polymerase alpha:primase complex = complex of RNA primer, origin of replication, DNA polymerase alpha:primase
  DNA polymerase alpha:primase = complex of Araip.GZK3F, Ghost homologue of POLA2, Ghost homologue of POLA3, Ghost homologue of POLA4
  RNA primer:origin duplex:DNA primer = complex of DNA primer, RNA primer:origin duplex:DNA polymerase alpha:primase complex
Leads on, in another pathway, to: Binding of RFC (in Leading strand synthesis)

Genes (4): Araip.FUK3E, Araip.GZK3F, Araip.I4NKL, Araip.Q6TYI